# Insect hormone biosynthesis - Cotesia glomerata
KEGG pathway cglo00981
Organism: Cotesia glomerata (Eukaryotes > Animals > Insects > Hymenoptera)
Derived from the reference map by orthology, which does not show that the pathway is active here.
Only part of this genome's gene assignments is listed here.
Class: Metabolism > Metabolism of terpenoids and polyketides

[Juvenile hormone biosynthesis, insects, farnesyl-PP => juvenile hormone III (module M01047, complete in this genome)]
(1) trans,trans-Farnesyl diphosphate => (2E,6E)-Farnesol. trans,trans-Farnesyl diphosphate + 2 H2O <=> (2E,6E)-Farnesol + 2 Orthophosphate (R08144, EC 3.1.3.-). Catalysed by farnesyl diphosphate phosphatase: 123261296.
(2) (2E,6E)-Farnesol => 2-trans,6-trans-Farnesal. (2E,6E)-Farnesol + NADP+ <=> 2-trans,6-trans-Farnesal + NADPH + H+ (R03264, EC 1.1.1.216). Catalysed by NADP+-dependent farnesol dehydrogenase: 123268322, 123269577, 123269829.
(3) 2-trans,6-trans-Farnesal => Farnesoic acid. 2-trans,6-trans-Farnesal + NAD+ + H2O <=> Farnesoic acid + NADH + H+ (R08146, EC 1.2.1.3). Catalysed by aldehyde dehydrogenase (NAD+): Aldh (123258575), 123261675, 123261676, 123261677, 123261678.
(4) Farnesoic acid => Methyl farnesoate. Farnesoic acid + S-Adenosyl-L-methionine <=> Methyl farnesoate + S-Adenosyl-L-homocysteine (R08147, EC 2.1.1.325). Catalysed by juvenile hormone-III synthase: jhamt (123273309).
(5) Methyl farnesoate => Juvenile hormone III. Reaction R08148.
(6) From the product of step 3: Farnesoic acid => Juvenile hormone III acid. Reaction R10925.
(7) Juvenile hormone III acid => Juvenile hormone III. Juvenile hormone III acid + S-Adenosyl-L-methionine <=> Juvenile hormone III + S-Adenosyl-L-homocysteine (R08151, EC 2.1.1.325). Catalysed by juvenile hormone-III synthase: jhamt.

[Molting hormone biosynthesis, insects, 2,22,25-trideoxyecdysone => ecdysone => 20-hydroxyecdysone (module M01013, complete in this genome)]
(1) 2,22,25-Trideoxyecdysone <=> 2,22-Dideoxyecdysone (R08133, EC 1.14.-.-). Catalysed by ecdysteroid 25-hydroxylase: phtm (123266333).
(2) 2,22-Dideoxyecdysone => 2-Deoxyecdysone. 2,22-Dideoxyecdysone + Oxygen + 2 Reduced adrenal ferredoxin + 2 H+ <=> 2-Deoxyecdysone + 2 Oxidized adrenal ferredoxin + H2O (R08134, EC 1.14.15.44). Catalysed by 3-dehydro-2,22-dideoxyecdysone 22-hydroxylase: dib (123275338).
(3) 2-Deoxyecdysone <=> Ecdysone (R08135, EC 1.14.-.-). Catalysed by ecdysteroid 2-hydroxylase: sad (123265239).
(4) Ecdysone => 20-Hydroxyecdysone. Ecdysone + Reduced acceptor + Oxygen <=> 20-Hydroxyecdysone + Acceptor + H2O (R02374, EC 1.14.99.22). Catalysed by ecdysone 20-monooxygenase: shd (123259430).

[Further reactions]
* Juvenile hormone III acid => (10S)-Juvenile hormone III acid diol. Juvenile hormone III acid + H2O <=> (10S)-Juvenile hormone III acid diol (R08152). Catalysed by juvenile hormone epoxide hydrolase: 123266506.
* Juvenile hormone III => (10S)-Juvenile hormone III diol. Juvenile hormone III + H2O <=> (10S)-Juvenile hormone III diol (R08153). Catalysed by juvenile hormone epoxide hydrolase: 123266506.
* 20-Hydroxyecdysone <=> 20,26-Dihydroxyecdysone (R08143, EC 1.14.-.-). Catalysed by 26-hydroxylase: Cyp18a1 (123275286).
* Cholesterol => 7-Dehydrocholesterol. Cholesterol + Oxygen + NADH + H+ <=> 7-Dehydrocholesterol + NAD+ + 2 H2O (R11007, EC 1.14.19.21). Catalysed by cholesterol 7-desaturase: nvd (123262462).
* 7-Dehydrocholesterol <=> 14alpha-Hydroxy-5beta-cholest-7-ene-3,6-dione (R08132). Catalysed by cytochrome P450 family 307 subfamily A: 123269423.
* 14alpha-Hydroxy-5beta-cholest-7-ene-3,6-dione <=> 2,22-Dideoxy-3-dehydroecdysone (R08136, EC 1.14.-.-). Catalysed by ecdysteroid 25-hydroxylase: phtm.
* 2,22-Dideoxy-3-dehydroecdysone => 3-Dehydro-2-deoxyecdysone. 2,22-Dideoxy-3-dehydroecdysone + Oxygen + 2 Reduced adrenal ferredoxin + 2 H+ <=> 3-Dehydro-2-deoxyecdysone + 2 Oxidized adrenal ferredoxin + H2O (R08138, EC 1.14.15.44). Catalysed by 3-dehydro-2,22-dideoxyecdysone 22-hydroxylase: dib.
* 3-Dehydro-2-deoxyecdysone <=> 3-Dehydroecdysone (R08139, EC 1.14.-.-). Catalysed by ecdysteroid 2-hydroxylase: sad.
* Cholesterol => 7-Dehydrocholesterol. Cholesterol + Oxygen + NADPH + H+ <=> 7-Dehydrocholesterol + NADP+ + 2 H2O (R11008, EC 1.14.19.21). Catalysed by cholesterol 7-desaturase: nvd.

[Modules complete in this genome]
* Molting hormone biosynthesis, insects, 2,22,25-trideoxyecdysone => ecdysone => 20-hydroxyecdysone (M01013)
* Juvenile hormone biosynthesis, insects, farnesyl-PP => juvenile hormone III (M01047)
